Citrate cycle (TCA cycle) - Virgibacillus halodenitrificans
KEGG pathway vhl00020
Organism: Virgibacillus halodenitrificans (Prokaryotes > Bacteria > Bacilli > Virgibacillus)
Projected from a reference pathway through KEGG orthologs, so not all of it need apply to this organism.
Class: Metabolism > Carbohydrate metabolism

## Citrate cycle (TCA cycle, Krebs cycle) (module M00009, complete in this genome)
1) Acetyl-CoA + Oxaloacetate <=> Citrate. Citrate + CoA <=> Acetyl-CoA + H2O + Oxaloacetate (R00351, EC 2.3.3.5). Catalysed by 2-methylcitrate synthase: BME96_07615.
2) Citrate <=> Isocitrate. Citrate <=> cis-Aconitate + H2O (R01325, EC 4.2.1.3). Catalysed by aconitate hydratase A / 2-methylisocitrate dehydratase: BME96_10240, BME96_11765. Then: Isocitrate <=> cis-Aconitate + H2O (R01900, EC 4.2.1.3). Catalysed by aconitate hydratase A / 2-methylisocitrate dehydratase: BME96_10240, BME96_11765. Alternatively: Citrate <=> Isocitrate (R01324, EC 4.2.1.3). Catalysed by aconitate hydratase A / 2-methylisocitrate dehydratase: BME96_10240, BME96_11765.
3) Isocitrate => 2-Oxoglutarate. Isocitrate + NADP+ <=> Oxalosuccinate + NADPH + H+ (R01899, EC 1.1.1.42). Catalysed by isocitrate dehydrogenase: BME96_07620. Then: Oxalosuccinate <=> 2-Oxoglutarate + CO2 (R00268, EC 1.1.1.42). Catalysed by isocitrate dehydrogenase: BME96_07620. Alternatively: Isocitrate + NADP+ <=> 2-Oxoglutarate + CO2 + NADPH + H+ (R00267, EC 1.1.1.42). Catalysed by isocitrate dehydrogenase: BME96_07620.
4) 2-Oxoglutarate + Enzyme N6-(lipoyl)lysine => [Dihydrolipoyllysine-residue succinyltransferase] S-succinyldihydrolipoyllysine. 2-Oxoglutarate + Thiamin diphosphate <=> 3-Carboxy-1-hydroxypropyl-ThPP + CO2 (R00621, EC 1.2.4.2). Catalysed by 2-oxoglutarate dehydrogenase E1 component: BME96_04025. Then: 3-Carboxy-1-hydroxypropyl-ThPP + Enzyme N6-(lipoyl)lysine <=> [Dihydrolipoyllysine-residue succinyltransferase] S-succinyldihydrolipoyllysine + Thiamin diphosphate (R03316, EC 1.2.4.2). Catalysed by 2-oxoglutarate dehydrogenase E1 component: BME96_04025. Alternatively: 2-Oxoglutarate + Enzyme N6-(lipoyl)lysine <=> [Dihydrolipoyllysine-residue succinyltransferase] S-succinyldihydrolipoyllysine + CO2 (R01700, EC 1.2.4.2). Catalysed by 2-oxoglutarate dehydrogenase E1 component: BME96_04025.
5) [Dihydrolipoyllysine-residue succinyltransferase] S-succinyldihydrolipoyllysine <=> Succinyl-CoA + Enzyme N6-(dihydrolipoyl)lysine. Succinyl-CoA + Enzyme N6-(dihydrolipoyl)lysine <=> CoA + [Dihydrolipoyllysine-residue succinyltransferase] S-succinyldihydrolipoyllysine (R02570, EC 2.3.1.61). Catalysed by 2-oxoglutarate dehydrogenase E2 component (dihydrolipoamide succinyltransferase): BME96_04030.
6) Enzyme N6-(dihydrolipoyl)lysine <=> Enzyme N6-(lipoyl)lysine. Enzyme N6-(dihydrolipoyl)lysine + NAD+ <=> Enzyme N6-(lipoyl)lysine + NADH + H+ (R07618, EC 1.8.1.4). Catalysed by dihydrolipoyl dehydrogenase: BME96_09305, BME96_11465.
7) Succinyl-CoA <=> Succinate. ATP + Succinate + CoA <=> ADP + Orthophosphate + Succinyl-CoA (R00405, EC 6.2.1.5). Catalysed by succinyl-CoA synthetase alpha subunit: BME96_10825; succinyl-CoA synthetase beta subunit: BME96_10830. Alternatively: Succinyl-CoA + Acetate <=> Acetyl-CoA + Succinate (R10343, EC 2.8.3.18). Catalysed by succinyl-CoA:acetate CoA-transferase: BME96_17645.
8) Succinate <=> Fumarate. Quinone + Succinate <=> Hydroquinone + Fumarate (R02164, EC 1.3.5.1). Catalysed by succinate dehydrogenase flavoprotein subunit: BME96_07860; succinate dehydrogenase iron-sulfur subunit: BME96_07865; succinate dehydrogenase cytochrome b subunit: BME96_07855.
9) Fumarate <=> (S)-Malate. (S)-Malate <=> Fumarate + H2O (R01082, EC 4.2.1.2). Catalysed by fumarate hydratase, class II: BME96_04205.
10) (S)-Malate => Oxaloacetate. (S)-Malate + NAD+ <=> Oxaloacetate + NADH + H+ (R00342, EC 1.1.1.37). Catalysed by malate dehydrogenase: BME96_07625. Alternatively: (S)-Malate + Quinone <=> Oxaloacetate + Hydroquinone (R00361, EC 1.1.5.4). Catalysed by malate dehydrogenase (quinone): BME96_05115.

## Pyruvate oxidation, pyruvate => acetyl-CoA (module M00307, complete in this genome)
1) Pyruvate + Thiamin diphosphate => 2-(alpha-Hydroxyethyl)thiamine diphosphate. Pyruvate + Thiamin diphosphate <=> 2-(alpha-Hydroxyethyl)thiamine diphosphate + CO2 (R00014, EC 1.2.4.1). Catalysed by pyruvate dehydrogenase E1 component subunit alpha: BME96_11480; pyruvate dehydrogenase E1 component subunit beta: BME96_11475.
2) 2-(alpha-Hydroxyethyl)thiamine diphosphate + Enzyme N6-(lipoyl)lysine <=> [Dihydrolipoyllysine-residue acetyltransferase] S-acetyldihydrolipoyllysine + Thiamin diphosphate (R03270, EC 1.2.4.1). Catalysed by pyruvate dehydrogenase E1 component subunit alpha: BME96_11480; pyruvate dehydrogenase E1 component subunit beta: BME96_11475.
3) [Dihydrolipoyllysine-residue acetyltransferase] S-acetyldihydrolipoyllysine <=> Acetyl-CoA + Enzyme N6-(dihydrolipoyl)lysine. Acetyl-CoA + Enzyme N6-(dihydrolipoyl)lysine <=> CoA + [Dihydrolipoyllysine-residue acetyltransferase] S-acetyldihydrolipoyllysine (R02569, EC 2.3.1.12). Catalysed by pyruvate dehydrogenase E2 component (dihydrolipoyllysine-residue acetyltransferase): BME96_11470.
* Alternative to steps 1-3: Pyruvate => Acetyl-CoA. Pyruvate + CoA + NAD+ <=> Acetyl-CoA + CO2 + NADH + H+ (R00209, EC 1.2.1.104). Catalysed by pyruvate dehydrogenase E1 component subunit alpha: BME96_11480; pyruvate dehydrogenase E1 component subunit beta: BME96_11475; dihydrolipoyl dehydrogenase: BME96_09305, BME96_11465; pyruvate dehydrogenase E2 component (dihydrolipoyllysine-residue acetyltransferase): BME96_11470.
4) Enzyme N6-(dihydrolipoyl)lysine <=> Enzyme N6-(lipoyl)lysine. Reaction R07618 (BME96_09305, BME96_11465), as in step 6 of module M00009.

## Further reactions
* Oxaloacetate => Phosphoenolpyruvate. ATP + Oxaloacetate <=> ADP + Phosphoenolpyruvate + CO2 (R00341, EC 4.1.1.49). Catalysed by phosphoenolpyruvate carboxykinase (ATP): BME96_12100.
* Pyruvate => Oxaloacetate. ATP + Pyruvate + HCO3- <=> ADP + Orthophosphate + Oxaloacetate (R00344, EC 6.4.1.1). Catalysed by pyruvate carboxylase: BME96_11385.

## Modules complete in this genome
* Citrate cycle, first carbon oxidation, oxaloacetate => 2-oxoglutarate (M00010)
* Citrate cycle, second carbon oxidation, 2-oxoglutarate => oxaloacetate (M00011)
* Gluconeogenesis, oxaloacetate => fructose-6P (M00003)
* Citrate cycle (TCA cycle, Krebs cycle) (M00009)
* Pyruvate oxidation, pyruvate => acetyl-CoA (M00307)
